Protein biosynthesis > organelle machinery > plastidial ribosome biogenesis > large ribosomal subunit proteome > component uL14c
Marchantia polymorpha, MapMan bin assignment (MapMan store resource 538)

Identifier: 17.6.2.2.12
Parent bin: Protein biosynthesis > organelle machinery > plastidial ribosome biogenesis > large ribosomal subunit proteome

Genes assigned to this bin (1):
- yp_009479653.1
